Folate transport and metabolism - Cedecea neteri SSMD04
KEGG pathway cnt04981
Organism: Cedecea neteri SSMD04 (Prokaryotes > Bacteria > Enterobacteria > Cedecea)
The steps and any description are KEGG's general ones. This genome's genes are matched to them by orthology.
Class: Organismal Systems > Digestive system

Genes:
JT31_15995: 5-formyltetrahydrofolate cyclo-ligase [K01934; EC 6.3.3.2]
folA (JT31_08965): dihydrofolate reductase [K00287; EC 1.5.1.3]
JT31_17620: serine hydroxymethyltransferase [K00600; EC 2.1.2.1]
JT31_16355: thymidylate synthase [K00560; EC 2.1.1.45]
metH (JT31_11155): B12-dependent methionine synthase [K00548; EC 2.1.1.13]
